Gut microbiome atlas model msp_1323: Pyrimidine metabolism
Organism: unclassified Flavonifractor (metagenomic species pangenome msp_1323)
34 reactions.
The model file names no subsystems; reactions are grouped by the subsystem or pathway that their identifiers have in BiGG, VMH, KEGG or MetaCyc, so a group may be only a fragment of its pathway.

reaction | equation | compartment | EC | gene rule | PMID
rxn00362: Cytidine-5'-monophosphate phosphoribo(deoxyribo)hydrolase | H2O + CMP <-> ribose-5-phosphate + Cytosine | cytosol | 3.2.2.10 | - | -
rxn00363: Cytidine-5'-monophosphate phosphohydrolase | H2O + CMP -> Phosphate + H+ + Cytidine | cytosol | 3.1.3.5, 3.1.3.5 | - | -
rxn00365: ATP:cytidine 5'-phosphotransferase | ATP + Cytidine -> ADP + CMP | cytosol | 2.7.1.48 | - | -
rxn00368: UTP:cytidine 5'-phosphotransferase | UTP + Cytidine -> UDP + CMP | cytosol | 2.7.1.48 | - | -
rxn00369: GTP:cytidine 5'-phosphotransferase | GTP + Cytidine -> GDP + CMP | cytosol | 2.7.1.48 | - | -
rxn00707: ITP:cytidine 5'-phosphotransferase | ITP + Cytidine -> CMP + IDP | cytosol | 2.7.1.48 | - | -
rxn01510: dGTP:cytidine 5'-phosphotransferase | dGTP + Cytidine -> CMP + dGDP | cytosol | 2.7.1.48 | - | -
rxn01706: dUTP:cytidine 5'-phosphotransferase | dUTP + Cytidine -> CMP + dUDP | cytosol | 2.7.1.48 | - | -
rxn00364: ATP:CMP phosphotransferase | ATP + CMP <-> ADP + CDP | cytosol | 2.7.4.14 | - | -
rxn00410: UTP:ammonia ligase(ADP-forming) | ATP + NH3 + UTP <-> ADP + Phosphate + CTP + 2 H+ | cytosol | 6.3.4.2 | - | -
rxn00412: UTP:ammonia ligase(ADP-forming) | H2O + ATP + L-Glutamine + UTP -> ADP + Phosphate + L-Glutamate + CTP + 2 H+ | cytosol | 6.3.4.2 | - | -
rxn00414: Carbon-dioxide:L-glutamine amido-ligase (ADP-forming, | H2O + 2 ATP + L-Glutamine + H2CO3 -> 2 ADP + Phosphate + L-Glutamate + H+ + Carbamoylphosphate | cytosol | 6.3.5.5 | - | -
rxn01018: Carbamoyl-phosphate:L-aspartate carbamoyltransferase | L-Aspartate + Carbamoylphosphate -> Phosphate + 2 H+ + N-Carbamoyl-L-aspartate | cytosol | 2.1.3.2 | - | -
rxn01465: (S)-Dihydroorotate amidohydrolase | H2O + S-Dihydroorotate <-> H+ + N-Carbamoyl-L-aspartate | cytosol | 3.5.2.3 | - | -
rxn01362: Orotidine-5'-phosphate:pyrophosphate phosphoribosyltransferase | PRPP + Orotate -> PPi + Orotidylic acid | cytosol | 2.4.2.10 | - | -
rxn00710: Orotidine-5'-phosphate carboxy-lyase | H+ + Orotidylic acid <-> CO2 + UMP | cytosol | 4.1.1.23 | - | -
rxn00119: ATP:nucleoside-phosphate phosphotransferase | ATP + UMP <-> ADP + UDP | cytosol | 2.7.4.4, 2.7.4.14, 2.7.4.22, 2.7.4.- | - | -
rxn00708: Uridine 5'-monophosphate phosphohydrolase | H2O + UMP -> Phosphate + H+ + Uridine | cytosol | 3.1.3.5, 3.1.3.5 | - | -
rxn00709: ATP:uridine 5'-phosphotransferase | ATP + Uridine -> ADP + UMP | cytosol | 2.7.1.48 | - | -
rxn00712: UTP:uridine 5'-phosphotransferase | UTP + Uridine -> UDP + UMP | cytosol | 2.7.1.48 | - | -
rxn00713: GTP:uridine 5'-phosphotransferase | GTP + Uridine -> GDP + UMP | cytosol | 2.7.1.48 | - | -
rxn00715: ITP:uridine 5'-phosphotransferase | ITP + Uridine -> IDP + UMP | cytosol | 2.7.1.48 | - | -
rxn01370: dGTP:uridine 5'-phosphotransferase | dGTP + Uridine -> UMP + dGDP | cytosol | 2.7.1.48 | - | -
rxn01679: dUTP:uridine 5'-phosphotransferase | Uridine + dUTP -> UMP + dUDP | cytosol | 2.7.1.48 | - | -
rxn01513: ATP:dTMP phosphotransferase | ATP + dTMP <-> ADP + dTDP | cytosol | 2.7.4.12, 2.7.4.9 | - | -
rxn02522: 2',3'-Cyclic UMP 3'-nucleotidohydrolase | H2O + 2',3'-Cyclic UMP -> 3'-UMP | cytosol | 3.1.4.16 | - | -
rxn01367: Uridine 3'-monophosphate phosphohydrolase | H2O + 3'-UMP -> Phosphate + H+ + Uridine | cytosol | 3.1.3.6 | - | -
rxn02762: 2',3'-Cyclic CMP 3'-nucleotidohydrolase | H2O + 2',3'-Cyclic CMP -> 3'-CMP | cytosol | 3.1.4.16 | - | -
rxn01704: Cytidine 3'-phosphate phosphohydrolase | H2O + 3'-CMP -> Phosphate + H+ + Cytidine | cytosol | 3.1.3.6 | - | -
rxn05236: Ribonucleotide reductase: UTP | UTP + trdrd -> H2O + dUTP + trdox | cytosol | 1.17.4.2 | - | -
rxn00711: UMP:pyrophosphate phosphoribosyltransferase | Uracil + PRPP -> PPi + UMP | cytosol | 2.4.2.9 | - | -
rxn01518: ATP:deoxyuridine 5'-phosphotransferase | ATP + Deoxyuridine -> ADP + dUMP | cytosol | 2.7.1.21 | - | -
rxn01521: 5'-nucleotidase (dUMP) | H2O + dUMP -> Phosphate + H+ + Deoxyuridine | cytosol | 3.1.3.5, 3.1.3.5 | - | -
rxn01799: deoxyuridine:orthophosphate 2-deoxy-D-ribosyltransferase | Phosphate + H+ + Deoxyuridine <-> Uracil + deoxyribose-1-phosphate | cytosol | 2.4.2.1, 2.4.2.4, 2.4.2.23, 2.4.2.2 | - | -